Mismatch repair - Lactococcus lactis subsp. lactis NCDO 2118
KEGG pathway llx03430
Organism: Lactococcus lactis subsp. lactis NCDO 2118 (Prokaryotes > Bacteria > Bacilli > Lactococcus)
Derived from the reference map by orthology, which does not show that the pathway is active here.
Class: Genetic Information Processing > Replication and repair

Genes
mutS (NCDO2118_2336): DNA mismatch repair protein [K03555]
mutS2 (NCDO2118_1747): Endonuclease [K07456]
mutL (NCDO2118_2334): DNA mismatch repair protein [K03572]
pcrA (NCDO2118_1121): ATP-dependent DNA helicase [K03657; EC 5.6.2.4]
xseA (NCDO2118_0867): Exodeoxyribonuclease 7 large subunit [K03601; EC 3.1.11.6]
xseB (NCDO2118_0868): Exodeoxyribonuclease 7 small subunit [K03602; EC 3.1.11.6]
recJ (NCDO2118_0629): Single-stranded-DNA-specific exonuclease [K07462; EC 3.1.-.-]
ssbA (NCDO2118_0451): Single-stranded DNA-binding protein [K03111]
ssb2 (NCDO2118_2293): Single-stranded DNA-binding protein 2 [K03111]
dnaE (NCDO2118_0506): DNA polymerase III subunit alpha [K02337; EC 2.7.7.7]
polC (NCDO2118_2233): DNA polymerase III PolC-type [K03763; EC 2.7.7.7]
dnaN (NCDO2118_0002): DNA polymerase III subunit beta [K02338; EC 2.7.7.7]
dnaH (NCDO2118_2297): DNA polymerase III subunit [K02343; EC 2.7.7.7]
NCDO2118_1755: DNA polymerase III subunit delta [K02340; EC 2.7.7.7]
holB (NCDO2118_0458): DNA polymerase III subunit delta [K02341; EC 2.7.7.7]
dnaQ (NCDO2118_1046): DNA polymerase III, epsilon chain [K02342; EC 2.7.7.7]
ligA (NCDO2118_0478): DNA ligase [K01972; EC 6.5.1.2]
